A KEGG organism pathway
Organism: Tessaracoccus sp. T2.5-30 (Prokaryotes > Bacteria > Actinomycetota > Tessaracoccus)
Genes are placed on KEGG's reference pathway by orthology. The organism may not use every step.

Reaction sequence 1 (genes listed for only part of it):
Step 1: CO2 + D-Ribulose 1,5-bisphosphate => 3-Phospho-D-glycerate. D-Ribulose 1,5-bisphosphate + CO2 + H2O <=> 2 3-Phospho-D-glycerate (R00024, EC 4.1.1.39). Catalysed by ribulose-bisphosphate carboxylase large chain: BKM78_07935.
Step 2: 3-Phospho-D-glycerate => 3-Phospho-D-glyceroyl phosphate. ATP + 3-Phospho-D-glycerate <=> ADP + 3-Phospho-D-glyceroyl phosphate (R01512, EC 2.7.2.3). Catalysed by phosphoglycerate kinase: BKM78_13190.
Step 3: 3-Phospho-D-glyceroyl phosphate => D-Glyceraldehyde 3-phosphate. D-Glyceraldehyde 3-phosphate + Orthophosphate + NAD+ <=> 3-Phospho-D-glyceroyl phosphate + NADH + H+ (R01061, EC 1.2.1.12). Catalysed by glyceraldehyde 3-phosphate dehydrogenase (phosphorylating): BKM78_13185.
Step 4: D-Glyceraldehyde 3-phosphate <=> Glycerone phosphate (R01015, EC 5.3.1.1). Catalysed by triosephosphate isomerase (TIM): BKM78_13195.
Step 5: D-Glyceraldehyde 3-phosphate + Glycerone phosphate => D-Fructose 1,6-bisphosphate. D-Fructose 1,6-bisphosphate <=> Glycerone phosphate + D-Glyceraldehyde 3-phosphate (R01068, EC 4.1.2.13). Catalysed by fructose-bisphosphate aldolase, class I: BKM78_03065; fructose-bisphosphate aldolase, class II: BKM78_05620.
Step 6: D-Fructose 1,6-bisphosphate => D-Fructose 6-phosphate. D-Fructose 1,6-bisphosphate + H2O <=> D-Fructose 6-phosphate + Orthophosphate (R00762, EC 3.1.3.11). Catalysed by fructose-1,6-bisphosphatase I: BKM78_07930.
Step 7: D-Fructose 6-phosphate + D-Glyceraldehyde 3-phosphate <=> D-Erythrose 4-phosphate + D-Xylulose 5-phosphate (R01067, EC 2.2.1.1). Catalysed by transketolase: BKM78_04480, BKM78_06855, BKM78_06860, BKM78_11115, BKM78_11120.
Step 8: D-Erythrose 4-phosphate + Glycerone phosphate => Sedoheptulose 1,7-bisphosphate. Sedoheptulose 1,7-bisphosphate <=> Glycerone phosphate + D-Erythrose 4-phosphate (R01829, EC 4.1.2.13). Catalysed by fructose-bisphosphate aldolase, class I: BKM78_03065; fructose-bisphosphate aldolase, class II: BKM78_05620.
Step 9: From the product of step 7: D-Erythrose 4-phosphate + D-Fructose 6-phosphate => Sedoheptulose 7-phosphate + D-Glyceraldehyde 3-phosphate. Sedoheptulose 7-phosphate + D-Glyceraldehyde 3-phosphate <=> D-Erythrose 4-phosphate + D-Fructose 6-phosphate (R08575, EC 2.2.1.2). Catalysed by transaldolase: BKM78_07635, BKM78_09385.
Step 10: From the product of step 8: Sedoheptulose 1,7-bisphosphate => Sedoheptulose 7-phosphate. Reaction R01845. No gene is listed for this step.
Step 11: Sedoheptulose 7-phosphate + D-Glyceraldehyde 3-phosphate <=> D-Ribose 5-phosphate + D-Xylulose 5-phosphate (R01641, EC 2.2.1.1). Catalysed by transketolase: BKM78_04480, BKM78_06855, BKM78_06860, BKM78_11115, BKM78_11120.
Step 12: D-Ribose 5-phosphate <=> D-Ribulose 5-phosphate (R01056, EC 5.3.1.6). Catalysed by ribose 5-phosphate isomerase B: BKM78_03445, BKM78_11125.
Step 13: From the product of step 11: D-Xylulose 5-phosphate => D-Ribulose 5-phosphate. D-Ribulose 5-phosphate <=> D-Xylulose 5-phosphate (R01529, EC 5.1.3.1). Catalysed by ribulose-phosphate 3-epimerase: BKM78_00825.
Step 14: D-Ribulose 5-phosphate => D-Ribulose 1,5-bisphosphate. ATP + D-Ribulose 5-phosphate <=> ADP + D-Ribulose 1,5-bisphosphate (R01523, EC 2.7.1.19). Catalysed by phosphoribulokinase: BKM78_07925.

Reaction sequence 2:
Step 1: Phosphoenolpyruvate + CO2 => Oxaloacetate. Orthophosphate + Oxaloacetate <=> H2O + Phosphoenolpyruvate + CO2 (R00345, EC 4.1.1.31). Catalysed by phosphoenolpyruvate carboxylase: BKM78_09020, BKM78_09690.
Step 2: Oxaloacetate => (S)-Malate. (S)-Malate + NAD+ <=> Oxaloacetate + NADH + H+ (R00342, EC 1.1.1.37). Catalysed by malate dehydrogenase: BKM78_04050.

Further reactions:
- Pyruvate => Phosphoenolpyruvate. ATP + Pyruvate + Orthophosphate <=> AMP + Phosphoenolpyruvate + Diphosphate (R00206, EC 2.7.9.1). Catalysed by pyruvate, orthophosphate dikinase: BKM78_07160.

Name of this pathway: Carbon fixation in photosynthetic organisms - Tessaracoccus sp. T2.5-30
KEGG pathway tez00710
Class: Metabolism > Energy metabolism

Modules complete in this genome:
- CAM (Crassulacean acid metabolism), dark (M00168)
- Reductive pentose phosphate cycle (Calvin cycle) (M00165)
